UMP biosynthesis via salvage pathway in Marinobacter zhejiangensis

Class: Pyrimidine metabolism. Proteins placed by automatic annotation (unreviewed entries).

Sub-pathway: UMP from uracil
Step 1 of 1: uracil phosphoribosyltransferase (EC 2.4.2.9). Genes: upp (SAMN04487963_1535, A0A1I4NPS2)
  UMP + diphosphate = 5-phospho-alpha-D-ribose 1-diphosphate + uracil [RHEA:13017]
